L-lysine degradation via saccharopine pathway in Candidatus Chryseobacterium massiliense

Class: Amino-acid degradation. Proteins placed by automatic annotation (unreviewed entries).

Sub-pathway: glutaryl-CoA from L-lysine
Step 6 of 6: dihydrolipoyllysine-residue succinyltransferase (EC 2.3.1.61). Genes: DRF68_12290 (A0A3D9B3D8)
  N(6)-[(R)-dihydrolipoyl]-L-lysyl-[protein] + succinyl-CoA = N(6)-[(R)-S(8)-succinyldihydrolipoyl]-L-lysyl-[protein] + CoA [RHEA:15213]
